Organism: Oropetium thomaeum
Source: MapMan bin assignment (PLAZA 5.0)

Cysteine-type peptidase activities (40):
Ot_Chr10_g16874, Ot_Chr1_g04349, Ot_Chr1_g04609, Ot_Chr1_g11172, Ot_Chr1_g18383, Ot_Chr1_g21259, Ot_Chr1_g21699, Ot_Chr1_gn31566, Ot_Chr2_g05768, Ot_Chr2_g05850, Ot_Chr2_g05851, Ot_Chr2_g17634, Ot_Chr2_gn32497, Ot_Chr2_gn32966, Ot_Chr2_gn33367, Ot_Chr3_g23926, Ot_Chr4_g01061, Ot_Chr4_g08170, Ot_Chr4_g21279, Ot_Chr4_gn34953, Ot_Chr4_gn34993, Ot_Chr4_gn35212, Ot_Chr4_gn35428, Ot_Chr4_gn35429, Ot_Chr5_g03478,
Ot_Chr5_g04073, Ot_Chr5_gn35886, Ot_Chr6_g01890, Ot_Chr6_g12222, Ot_Chr6_gn36774, Ot_Chr6_gn36947, Ot_Chr6_gn37120, Ot_Chr6_gn37165, Ot_Chr6_gn37289, Ot_Chr7_g13326, Ot_Chr7_gn37741, Ot_Chr9_gn39471, Ot_Chr9_gn39484, Ot_Chr9_gn39738, Ot_Un144_gn40215

Serine-type peptidase activities (130):
Ot_Chr10_g17032, Ot_Chr10_g18256, Ot_Chr10_g24055, Ot_Chr1_g02496, Ot_Chr1_g04170, Ot_Chr1_g04489, Ot_Chr1_g09224, Ot_Chr1_g09321, Ot_Chr1_g11148, Ot_Chr1_g11318, Ot_Chr1_g18508, Ot_Chr1_g19158, Ot_Chr1_g19260, Ot_Chr1_g20190, Ot_Chr1_g20207, Ot_Chr1_g21002, Ot_Chr1_g21215, Ot_Chr1_g21602, Ot_Chr1_g21656, Ot_Chr1_gn30896, Ot_Chr1_gn30957, Ot_Chr1_gn30958, Ot_Chr1_gn31041, Ot_Chr1_gn31099, Ot_Chr1_gn31416,
Ot_Chr1_gn31577, Ot_Chr2_g05650, Ot_Chr2_g05651, Ot_Chr2_g05700, Ot_Chr2_g05776, Ot_Chr2_g06103, Ot_Chr2_g06562, Ot_Chr2_g06620, Ot_Chr2_g10669, Ot_Chr2_g10719, Ot_Chr2_g15756, Ot_Chr2_g15923, Ot_Chr2_g16281, Ot_Chr2_gn32565, Ot_Chr2_gn32924, Ot_Chr2_gn32934, Ot_Chr2_gn32996, Ot_Chr3_g07169, Ot_Chr3_g09627, Ot_Chr3_g09649, Ot_Chr3_g12462, Ot_Chr3_g12601, Ot_Chr3_g12617, Ot_Chr3_g12638, Ot_Chr3_g12647,
Ot_Chr3_g13028, Ot_Chr3_g13065, Ot_Chr3_g17986, Ot_Chr3_g18015, Ot_Chr3_g18628, Ot_Chr3_g18790, Ot_Chr3_g22229, Ot_Chr3_g22230, Ot_Chr3_g25456, Ot_Chr3_gn34007, Ot_Chr3_gn34256, Ot_Chr3_gn34450, Ot_Chr4_g00687, Ot_Chr4_g01098, Ot_Chr4_g01112, Ot_Chr4_g01309, Ot_Chr4_g08310, Ot_Chr4_g08388, Ot_Chr4_g19616, Ot_Chr4_g21368, Ot_Chr4_g25151, Ot_Chr4_g26502, Ot_Chr4_g26519, Ot_Chr4_gn34913, Ot_Chr4_gn34934,
Ot_Chr4_gn35041, Ot_Chr4_gn35145, Ot_Chr4_gn35213, Ot_Chr4_gn35266, Ot_Chr4_gn35292, Ot_Chr4_gn35407, Ot_Chr4_gn35586, Ot_Chr5_g03258, Ot_Chr5_g03433, Ot_Chr5_g03604, Ot_Chr5_g03745, Ot_Chr5_g03843, Ot_Chr5_g04055, Ot_Chr5_g05078, Ot_Chr5_g14110, Ot_Chr5_g15517, Ot_Chr5_g15527, Ot_Chr5_gn35962, Ot_Chr5_gn36048, Ot_Chr5_gn36188, Ot_Chr6_g01793, Ot_Chr6_g08758, Ot_Chr6_g08759, Ot_Chr6_g08915, Ot_Chr6_g12153,
Ot_Chr6_g12261, Ot_Chr6_g20698, Ot_Chr6_g23791, Ot_Chr6_gn36735, Ot_Chr6_gn36972, Ot_Chr6_gn36976, Ot_Chr7_g10140, Ot_Chr7_g10336, Ot_Chr7_g10344, Ot_Chr7_g13187, Ot_Chr7_g13316, Ot_Chr7_g13434, Ot_Chr7_g26446, Ot_Chr7_g26897, Ot_Chr7_gn37672, Ot_Chr7_gn37798, Ot_Chr7_gn38237, Ot_Chr9_g14469, Ot_Chr9_g14572, Ot_Chr9_gn39354, Ot_Chr9_gn39664, Ot_Un100_gn39962, Ot_Un100_gn39964, Ot_Un104_gn39978, Ot_Un105_gn39979,
Ot_Un113_g07114, Ot_Un168_gn40549, Ot_Un1_g16463, Ot_Un63_g01103, Ot_Un66_gn41080

Aspartic-type peptidase activities (69):
Ot_Chr5_gn36149, Ot_Chr5_g03858, Ot_Chr7_g10247, Ot_Chr3_g07293, Ot_Chr1_g19212, Ot_Chr2_g05546, Ot_Chr7_g16716, Ot_Chr6_g12215, Ot_Chr9_g02386, Ot_Chr1_g19140, Ot_Chr5_gn36235, Ot_Chr4_g01221, Ot_Chr3_g11600, Ot_Chr3_g09975, Ot_Chr7_g21987, Ot_Chr3_gn34539, Ot_Chr7_g22444, Ot_Chr7_gn38109, Ot_Un91_g02141, Ot_Chr9_g20422, Ot_Chr2_gn32415, Ot_Chr7_g10327, Ot_Chr9_gn39819, Ot_Chr9_g13847, Ot_Chr5_g03937,
Ot_Un1_g16401, Ot_Chr2_g16171, Ot_Chr3_g22864, Ot_Chr7_g21997, Ot_Chr2_gn33316, Ot_Chr6_g02077, Ot_Chr2_g17180, Ot_Chr1_gn31359, Ot_Chr3_g11851, Ot_Chr2_g10810, Ot_Chr1_g19209, Ot_Chr2_g05712, Ot_Chr5_g03520, Ot_Chr3_g11930, Ot_Chr1_g09282, Ot_Chr4_g00316, Ot_Chr5_g04050, Ot_Chr3_g12762, Ot_Chr2_gn33019, Ot_Chr2_gn32406, Ot_Chr4_g00843, Ot_Chr2_gn32404, Ot_Chr2_g06510, Ot_Chr5_g15465, Ot_Chr2_g05857,
Ot_Chr1_g04225, Ot_Chr2_g16062, Ot_Chr3_g11694, Ot_Chr5_g05131, Ot_Chr4_g01148, Ot_Chr2_g16153, Ot_Chr7_g13529, Ot_Chr1_g19211, Ot_Chr1_g11181, Ot_Chr5_g04088, Ot_Chr3_g26338, Ot_Chr2_g16158, Ot_Chr6_g08913, Ot_Chr6_g20763, Ot_Chr3_g22949, Ot_Chr3_g09904, Ot_Chr2_g17458, Ot_Chr3_gn34395, Ot_Chr7_g10318

Threonine-type peptidase activities (2):
Ot_Chr6_g27420, Ot_Chr3_g07131

Metallopeptidase activities (55):
Ot_Chr10_g24961, Ot_Chr1_g02903, Ot_Chr1_g04118, Ot_Chr1_g04158, Ot_Chr1_g04491, Ot_Chr1_g09451, Ot_Chr1_g11241, Ot_Chr1_g14176, Ot_Chr1_g18906, Ot_Chr1_g20010, Ot_Chr1_g21135, Ot_Chr1_g26393, Ot_Chr1_gn31236, Ot_Chr2_g05901, Ot_Chr2_g10652, Ot_Chr2_g15634, Ot_Chr2_g15839, Ot_Chr2_g15898, Ot_Chr2_g15945, Ot_Chr2_g16189, Ot_Chr2_g16214, Ot_Chr3_g09796, Ot_Chr3_g10049, Ot_Chr3_g12445, Ot_Chr3_g12458,
Ot_Chr3_g12710, Ot_Chr3_g13113, Ot_Chr3_g18855, Ot_Chr3_g19497, Ot_Chr3_g23921, Ot_Chr3_g23939, Ot_Chr3_g23985, Ot_Chr3_g26349, Ot_Chr3_gn34427, Ot_Chr4_g01260, Ot_Chr4_g07456, Ot_Chr4_g07817, Ot_Chr4_g23732, Ot_Chr4_gn34796, Ot_Chr5_g03589, Ot_Chr5_g04893, Ot_Chr6_g01651, Ot_Chr6_g12125, Ot_Chr6_g12132, Ot_Chr6_g22696, Ot_Chr6_g25632, Ot_Chr7_g13436, Ot_Chr7_g16585, Ot_Chr7_g27110, Ot_Chr7_gn37654,
Ot_Chr9_g02370, Ot_Chr9_g13977, Ot_Chr9_g14455, Ot_Chr9_gn39445, Ot_Un1_g16424

Protease inhibitor activities (30):
Ot_Chr5_g03256, Ot_Chr9_gn39882, Ot_Chr5_gn36510, Ot_Chr3_g12779, Ot_Chr6_g12160, Ot_Chr3_g12626, Ot_Chr2_g10754, Ot_Chr3_g18613, Ot_Chr1_g14221, Ot_Chr5_g15280, Ot_Chr2_g05620, Ot_Chr4_g07567, Ot_Chr3_g09664, Ot_Chr3_gn34142, Ot_Chr5_g03413, Ot_Chr4_g23690, Ot_Chr5_g15278, Ot_Chr1_g14223, Ot_Chr7_g16714, Ot_Chr3_g09667, Ot_Chr5_g03102, Ot_Chr1_g14219, Ot_Chr3_g09060, Ot_Chr4_g08476, Ot_Chr3_g09665,
Ot_Chr1_gn31948, Ot_Chr1_gn31289, Ot_Chr5_g05102, Ot_Chr3_g09645, Ot_Chr3_gn34035

MapMan bin: Protein homeostasis > proteolysis
Identifier: 19.4
Parent bin: Protein homeostasis
Child terms with annotated genes: Protein homeostasis > proteolysis > cysteine-type peptidase activities (40); Protein homeostasis > proteolysis > serine-type peptidase activities (130); Protein homeostasis > proteolysis > aspartic-type peptidase activities (69); Protein homeostasis > proteolysis > threonine-type peptidase activities (2); Protein homeostasis > proteolysis > metallopeptidase activities (55); Protein homeostasis > proteolysis > protease inhibitor activities (30)
